L-threonine biosynthesis in Mesorhizobium sanjuanii

Class: Amino-acid biosynthesis. Proteins placed by automatic annotation (unreviewed entries).

Sub-pathway: L-threonine from L-aspartate
Step 1 of 5: aspartate kinase (EC 2.7.2.4). Genes: CN311_22740 (A0A2A6FAM6)
  L-aspartate + ATP = 4-phospho-L-aspartate + ADP [RHEA:23776]
Step 2 of 5: aspartate-semialdehyde dehydrogenase (EC 1.2.1.11). Genes: asd (CN311_19165, A0A2A6FDJ1)
  L-aspartate 4-semialdehyde + phosphate + NADP(+) = 4-phospho-L-aspartate + NADPH + H(+) [RHEA:24284]
Step 4 of 5: homoserine kinase (EC 2.7.1.39). Genes: thrB (CN311_26015, A0A2A6F8P8)
  L-homoserine + ATP = O-phospho-L-homoserine + ADP + H(+) [RHEA:13985]
Step 5 of 5: threonine synthase (EC 4.2.3.1). Genes: CN311_27145 (A0A2A6F7S7)
  O-phospho-L-homoserine + H2O = L-threonine + phosphate [RHEA:10840]

Not placed at a step:
Other members. Genes: CN311_07020 (A0A2A6FJA2)
